Organism: Physcomitrium patens
Source: MapMan bin assignment (MapMan store resource 542)

Genes assigned to this bin (9):
pp3c1_36580v3.1, pp3s92_50v3.1, pp3c14_4440v3.1, pp3c16_9360v3.1, pp3c14_22334v3.1, pp3c22_18520v3.1, pp3c1_36560v3.1, pp3c2_5110v3.1, pp3c14_22330v3.1

MapMan bin: RNA biosynthesis > organelle machinery > transcriptional regulation > basal transcription factor (Sigma)
Identifier: 15.6.2.1
Parent bin: RNA biosynthesis > organelle machinery > transcriptional regulation
